MapMan bin: Photosynthesis > photophosphorylation > cytochrome b6/f complex > component PetG/V
Species: Capsicum annuum
Database: MapMan bin assignment (PLAZA 5.0)
Identifier: 1.1.2.5
Parent bin: Photosynthesis > photophosphorylation > cytochrome b6/f complex

Genes assigned to this bin (4):
CAN.G1209.43, CAN.G3365.1, CAN.G735.3, CAN.G89.3
